Pyruvate fermentation to lactate in Anaerococcus tetradius

Class: Fermentation. Proteins placed by automatic annotation (unreviewed entries).

Sub-pathway: (S)-lactate from pyruvate
Step 1 of 1: L-lactate dehydrogenase (EC 1.1.1.27). Genes: ldh (HMPREF3200_01148, A0A133KDX2), ldh (HMPREF3200_00020, A0A133KIN8)
  (S)-lactate + NAD(+) = pyruvate + NADH + H(+) [RHEA:23444]
